A KEGG organism pathway
Organism: Sandaracinobacteroides saxicola (Prokaryotes > Bacteria > Alphaproteobacteria > Sandaracinobacteroides)
Projected from a reference pathway through KEGG orthologs, so not all of it need apply to this organism.

Genes
  H3309_05710: undecaprenyl/decaprenyl-phosphate alpha-N-acetylglucosaminyl 1-phosphate transferase [K02851; EC 2.7.8.33, 2.7.8.35]

Name of this pathway: O-Antigen repeat unit biosynthesis - Sandaracinobacteroides saxicola
KEGG pathway sand00542
Class: Metabolism > Glycan biosynthesis and metabolism
